External stimuli response > gravity > sensing and signalling > signalling protein factor (ARG1)
Cucumis sativus, MapMan bin assignment (MapMan store resource 536)

Identifier: 26.3.1.7
Parent bin: External stimuli response > gravity > sensing and signalling

Genes assigned to this bin (3):
- csav3_5g028860
- csav3_5g025060
- csav3_5g034470
